Pathway: Fatty acid biosynthesis - Candidatus Cytomitobacter primus
KEGG pathway cpri00061
Organism: Candidatus Cytomitobacter primus (Prokaryotes > Bacteria > Alphaproteobacteria > Cytomitobacter)
The steps and any description are KEGG's general ones. This genome's genes are matched to them by orthology.
Class: Metabolism > Lipid metabolism

[Fatty acid biosynthesis, elongation (module M00083, complete in this genome)]
Step 1: Acetyl-[acyl-carrier protein] + Malonyl-[acyl-carrier protein] => Acetoacetyl-[acp]. Acetyl-[acyl-carrier protein] + Malonyl-[acyl-carrier protein] <=> Acetoacetyl-[acp] + CO2 + Acyl-carrier protein (R04355, EC 2.3.1.179). Catalysed by 3-oxoacyl-[acyl-carrier-protein] synthase II: fabF (FZC34_02115).
Step 2: Acetoacetyl-[acp] <=> (3R)-3-Hydroxybutanoyl-[acyl-carrier protein]. (3R)-3-Hydroxybutanoyl-[acyl-carrier protein] + NADP+ <=> Acetoacetyl-[acp] + NADPH + H+ (R04533, EC 1.1.1.100). Catalysed by 3-oxoacyl-[acyl-carrier protein] reductase: FZC34_00825.
Step 3: (3R)-3-Hydroxybutanoyl-[acyl-carrier protein] <=> But-2-enoyl-[acyl-carrier protein]. (3R)-3-Hydroxybutanoyl-[acyl-carrier protein] <=> But-2-enoyl-[acyl-carrier protein] + H2O (R04428, EC 4.2.1.59). Catalysed by 3-hydroxyacyl-[acyl-carrier-protein] dehydratase: fabZ (FZC34_02540).
Step 4: But-2-enoyl-[acyl-carrier protein] <=> Butyryl-[acp]. Butyryl-[acp] + NAD+ <=> But-2-enoyl-[acyl-carrier protein] + NADH + H+ (R04429, EC 1.3.1.9). Catalysed by enoyl-[acyl-carrier protein] reductase I: FZC34_01920. Alternatively: Butyryl-[acp] + NADP+ <=> But-2-enoyl-[acyl-carrier protein] + NADPH + H+ (R04430, EC 1.3.1.10). Catalysed by enoyl-[acyl-carrier protein] reductase I: FZC34_01920.
Step 5: Butyryl-[acp] + Malonyl-[acyl-carrier protein] => 3-Oxohexanoyl-[acp]. Butyryl-[acp] + Malonyl-[acyl-carrier protein] <=> 3-Oxohexanoyl-[acp] + CO2 + Acyl-carrier protein (R04952, EC 2.3.1.179). Catalysed by 3-oxoacyl-[acyl-carrier-protein] synthase II: fabF.
Step 6: 3-Oxohexanoyl-[acp] <=> (3R)-3-Hydroxyhexanoyl-[acyl-carrier protein]. (3R)-3-Hydroxyhexanoyl-[acyl-carrier protein] + NADP+ <=> 3-Oxohexanoyl-[acp] + NADPH + H+ (R04953, EC 1.1.1.100). Catalysed by 3-oxoacyl-[acyl-carrier protein] reductase: FZC34_00825.
Step 7: (3R)-3-Hydroxyhexanoyl-[acyl-carrier protein] <=> trans-Hex-2-enoyl-[acp]. (3R)-3-Hydroxyhexanoyl-[acyl-carrier protein] <=> trans-Hex-2-enoyl-[acp] + H2O (R04954, EC 4.2.1.59). Catalysed by 3-hydroxyacyl-[acyl-carrier-protein] dehydratase: fabZ.
Step 8: trans-Hex-2-enoyl-[acp] <=> Hexanoyl-[acp]. Hexanoyl-[acp] + NAD+ <=> trans-Hex-2-enoyl-[acp] + NADH + H+ (R04955, EC 1.3.1.9). Catalysed by enoyl-[acyl-carrier protein] reductase I: FZC34_01920. Alternatively: Hexanoyl-[acp] + NADP+ <=> trans-Hex-2-enoyl-[acp] + NADPH + H+ (R04956, EC 1.3.1.10). Catalysed by enoyl-[acyl-carrier protein] reductase I: FZC34_01920.
Step 9: Hexanoyl-[acp] + Malonyl-[acyl-carrier protein] => 3-Oxooctanoyl-[acp]. Hexanoyl-[acp] + Malonyl-[acyl-carrier protein] <=> 3-Oxooctanoyl-[acp] + CO2 + Acyl-carrier protein (R04957, EC 2.3.1.179). Catalysed by 3-oxoacyl-[acyl-carrier-protein] synthase II: fabF.
Step 10: 3-Oxooctanoyl-[acp] <=> (3R)-3-Hydroxyoctanoyl-[acyl-carrier protein]. (3R)-3-Hydroxyoctanoyl-[acyl-carrier protein] + NADP+ <=> 3-Oxooctanoyl-[acp] + NADPH + H+ (R04536, EC 1.1.1.100). Catalysed by 3-oxoacyl-[acyl-carrier protein] reductase: FZC34_00825.
Step 11: (3R)-3-Hydroxyoctanoyl-[acyl-carrier protein] <=> trans-Oct-2-enoyl-[acp]. (3R)-3-Hydroxyoctanoyl-[acyl-carrier protein] <=> trans-Oct-2-enoyl-[acp] + H2O (R04537, EC 4.2.1.59). Catalysed by 3-hydroxyacyl-[acyl-carrier-protein] dehydratase: fabZ.
Step 12: trans-Oct-2-enoyl-[acp] <=> Octanoyl-[acp]. Octanoyl-[acp] + NAD+ <=> trans-Oct-2-enoyl-[acp] + NADH + H+ (R04958, EC 1.3.1.9). Catalysed by enoyl-[acyl-carrier protein] reductase I: FZC34_01920. Alternatively: Octanoyl-[acp] + NADP+ <=> trans-Oct-2-enoyl-[acp] + NADPH + H+ (R04959, EC 1.3.1.10). Catalysed by enoyl-[acyl-carrier protein] reductase I: FZC34_01920.
Step 13: Octanoyl-[acp] + Malonyl-[acyl-carrier protein] => 3-Oxodecanoyl-[acp]. Octanoyl-[acp] + Malonyl-[acyl-carrier protein] <=> 3-Oxodecanoyl-[acp] + CO2 + Acyl-carrier protein (R04960, EC 2.3.1.179). Catalysed by 3-oxoacyl-[acyl-carrier-protein] synthase II: fabF.
Step 14: 3-Oxodecanoyl-[acp] <=> (3R)-3-Hydroxydecanoyl-[acyl-carrier protein]. (3R)-3-Hydroxydecanoyl-[acyl-carrier protein] + NADP+ <=> 3-Oxodecanoyl-[acp] + NADPH (R04534, EC 1.1.1.100). Catalysed by 3-oxoacyl-[acyl-carrier protein] reductase: FZC34_00825.
Step 15: (3R)-3-Hydroxydecanoyl-[acyl-carrier protein] <=> trans-Dec-2-enoyl-[acp]. (3R)-3-Hydroxydecanoyl-[acyl-carrier protein] <=> trans-Dec-2-enoyl-[acp] + H2O (R04535, EC 4.2.1.59). Catalysed by 3-hydroxyacyl-[acyl-carrier-protein] dehydratase: fabZ.
Step 16: trans-Dec-2-enoyl-[acp] <=> Decanoyl-[acp]. Decanoyl-[acp] + NAD+ <=> trans-Dec-2-enoyl-[acp] + NADH + H+ (R04961, EC 1.3.1.9). Catalysed by enoyl-[acyl-carrier protein] reductase I: FZC34_01920. Alternatively: Decanoyl-[acp] + NADP+ <=> trans-Dec-2-enoyl-[acp] + NADPH + H+ (R04962, EC 1.3.1.10). Catalysed by enoyl-[acyl-carrier protein] reductase I: FZC34_01920.
Step 17: Decanoyl-[acp] + Malonyl-[acyl-carrier protein] => 3-Oxododecanoyl-[acp]. Decanoyl-[acp] + Malonyl-[acyl-carrier protein] <=> 3-Oxododecanoyl-[acp] + CO2 + Acyl-carrier protein (R04963, EC 2.3.1.179). Catalysed by 3-oxoacyl-[acyl-carrier-protein] synthase II: fabF.
Step 18: 3-Oxododecanoyl-[acp] <=> (3R)-3-Hydroxydodecanoyl-[acyl-carrier protein]. (3R)-3-Hydroxydodecanoyl-[acyl-carrier protein] + NADP+ <=> 3-Oxododecanoyl-[acp] + NADPH + H+ (R04964, EC 1.1.1.100). Catalysed by 3-oxoacyl-[acyl-carrier protein] reductase: FZC34_00825.
Step 19: (3R)-3-Hydroxydodecanoyl-[acyl-carrier protein] <=> trans-Dodec-2-enoyl-[acp]. (3R)-3-Hydroxydodecanoyl-[acyl-carrier protein] <=> trans-Dodec-2-enoyl-[acp] + H2O (R04965, EC 4.2.1.59). Catalysed by 3-hydroxyacyl-[acyl-carrier-protein] dehydratase: fabZ.
Step 20: trans-Dodec-2-enoyl-[acp] <=> Dodecanoyl-[acyl-carrier protein]. Dodecanoyl-[acyl-carrier protein] + NAD+ <=> trans-Dodec-2-enoyl-[acp] + NADH + H+ (R04724, EC 1.3.1.9). Catalysed by enoyl-[acyl-carrier protein] reductase I: FZC34_01920. Alternatively: Dodecanoyl-[acyl-carrier protein] + NADP+ <=> trans-Dodec-2-enoyl-[acp] + NADPH + H+ (R04725, EC 1.3.1.10). Catalysed by enoyl-[acyl-carrier protein] reductase I: FZC34_01920.
Step 21: Dodecanoyl-[acyl-carrier protein] + Malonyl-[acyl-carrier protein] => 3-Oxotetradecanoyl-[acp]. Dodecanoyl-[acyl-carrier protein] + Malonyl-[acyl-carrier protein] <=> 3-Oxotetradecanoyl-[acp] + CO2 + Acyl-carrier protein (R04726, EC 2.3.1.179). Catalysed by 3-oxoacyl-[acyl-carrier-protein] synthase II: fabF.
Step 22: 3-Oxotetradecanoyl-[acp] <=> (3R)-3-Hydroxytetradecanoyl-[acyl-carrier protein]. (3R)-3-Hydroxytetradecanoyl-[acyl-carrier protein] + NADP+ <=> 3-Oxotetradecanoyl-[acp] + NADPH + H+ (R04566, EC 1.1.1.100). Catalysed by 3-oxoacyl-[acyl-carrier protein] reductase: FZC34_00825.
Step 23: (3R)-3-Hydroxytetradecanoyl-[acyl-carrier protein] <=> trans-Tetradec-2-enoyl-[acp]. (3R)-3-Hydroxytetradecanoyl-[acyl-carrier protein] <=> trans-Tetradec-2-enoyl-[acp] + H2O (R04568, EC 4.2.1.59). Catalysed by 3-hydroxyacyl-[acyl-carrier-protein] dehydratase: fabZ.
Step 24: trans-Tetradec-2-enoyl-[acp] <=> Tetradecanoyl-[acp]. Tetradecanoyl-[acp] + NAD+ <=> trans-Tetradec-2-enoyl-[acp] + NADH + H+ (R04966, EC 1.3.1.9). Catalysed by enoyl-[acyl-carrier protein] reductase I: FZC34_01920. Alternatively: Tetradecanoyl-[acp] + NADP+ <=> trans-Tetradec-2-enoyl-[acp] + NADPH + H+ (R04967, EC 1.3.1.10). Catalysed by enoyl-[acyl-carrier protein] reductase I: FZC34_01920.
Step 25: Tetradecanoyl-[acp] + Malonyl-[acyl-carrier protein] => 3-Oxohexadecanoyl-[acp]. Tetradecanoyl-[acp] + Malonyl-[acyl-carrier protein] <=> 3-Oxohexadecanoyl-[acp] + CO2 + Acyl-carrier protein (R04968, EC 2.3.1.179). Catalysed by 3-oxoacyl-[acyl-carrier-protein] synthase II: fabF.
Step 26: 3-Oxohexadecanoyl-[acp] <=> (3R)-3-Hydroxypalmitoyl-[acyl-carrier protein]. (3R)-3-Hydroxypalmitoyl-[acyl-carrier protein] + NADP+ <=> 3-Oxohexadecanoyl-[acp] + NADPH + H+ (R04543, EC 1.1.1.100). Catalysed by 3-oxoacyl-[acyl-carrier protein] reductase: FZC34_00825.
Step 27: (3R)-3-Hydroxypalmitoyl-[acyl-carrier protein] <=> trans-Hexadec-2-enoyl-[acp]. (3R)-3-Hydroxypalmitoyl-[acyl-carrier protein] <=> trans-Hexadec-2-enoyl-[acp] + H2O (R04544, EC 4.2.1.59). Catalysed by 3-hydroxyacyl-[acyl-carrier-protein] dehydratase: fabZ.
Step 28: trans-Hexadec-2-enoyl-[acp] <=> Hexadecanoyl-[acp]. Hexadecanoyl-[acp] + NAD+ <=> trans-Hexadec-2-enoyl-[acp] + NADH + H+ (R04969, EC 1.3.1.9). Catalysed by enoyl-[acyl-carrier protein] reductase I: FZC34_01920. Alternatively: Hexadecanoyl-[acp] + NADP+ <=> trans-Hexadec-2-enoyl-[acp] + NADPH + H+ (R04970, EC 1.3.1.10). Catalysed by enoyl-[acyl-carrier protein] reductase I: FZC34_01920.

[Fatty acid biosynthesis, initiation (module M00082, complete in this genome)]
Step 1: Acetyl-CoA <=> Malonyl-CoA. ATP + Acetyl-CoA + HCO3- <=> ADP + Orthophosphate + Malonyl-CoA (R00742, EC 6.4.1.2). Catalysed by acetyl-CoA carboxylase, biotin carboxylase subunit: FZC34_00885; acetyl-CoA carboxylase carboxyl transferase subunit alpha: FZC34_01365; acetyl-CoA carboxylase carboxyl transferase subunit beta: accD (FZC34_01960); acetyl-CoA carboxylase biotin carboxyl carrier protein: FZC34_00880.
Step 2: Malonyl-CoA => Malonyl-[acyl-carrier protein]. Malonyl-CoA + Acyl-carrier protein <=> CoA + Malonyl-[acyl-carrier protein] (R01626, EC 2.3.1.39). Catalysed by [acyl-carrier-protein] S-malonyltransferase: FZC34_00820.
Step 3: From the substrate of step 1: Acetyl-CoA => Acetyl-[acyl-carrier protein]. Reaction R01624. No gene is listed for this step.
Step 4: Acetyl-[acyl-carrier protein] + Malonyl-[acyl-carrier protein] => Acetoacetyl-[acp]. Reaction R04355 (fabF), as in step 1 of module M00083.
  Alternative to steps 3-4: Acetyl-CoA + Malonyl-[acyl-carrier protein] => Acetoacetyl-[acp]. Acetyl-CoA + Malonyl-[acyl-carrier protein] <=> Acetoacetyl-[acp] + CoA + CO2 (R10707, EC 2.3.1.180). Catalysed by 3-oxoacyl-[acyl-carrier-protein] synthase III: FZC34_01595.

[Further reactions]
  Acyl-[acyl-carrier protein] + Malonyl-[acyl-carrier protein] => 3-Oxoacyl-[acyl-carrier protein]. Acyl-[acyl-carrier protein] + Malonyl-[acyl-carrier protein] <=> 3-Oxoacyl-[acyl-carrier protein] + CO2 + Acyl-carrier protein (R02768, EC 2.3.1.179). Catalysed by 3-oxoacyl-[acyl-carrier-protein] synthase II: fabF.
  3-Oxoacyl-[acyl-carrier protein] <=> (3R)-3-Hydroxyacyl-[acyl-carrier protein]. (3R)-3-Hydroxyacyl-[acyl-carrier protein] + NADP+ <=> 3-Oxoacyl-[acyl-carrier protein] + NADPH + H+ (R02767, EC 1.1.1.100). Catalysed by 3-oxoacyl-[acyl-carrier protein] reductase: FZC34_00825.
  (3R)-3-Hydroxyacyl-[acyl-carrier protein] <=> trans-2,3-Dehydroacyl-[acyl-carrier protein]. (3R)-3-Hydroxyacyl-[acyl-carrier protein] <=> trans-2,3-Dehydroacyl-[acyl-carrier protein] + H2O (R10208, EC 4.2.1.59). Catalysed by 3-hydroxyacyl-[acyl-carrier-protein] dehydratase: fabZ.
  trans-2,3-Dehydroacyl-[acyl-carrier protein] <=> Acyl-[acyl-carrier protein]. Acyl-[acyl-carrier protein] + NAD+ <=> trans-2,3-Dehydroacyl-[acyl-carrier protein] + NADH + H+ (R01403, EC 1.3.1.9). Catalysed by enoyl-[acyl-carrier protein] reductase I: FZC34_01920.
  trans-2,3-Dehydroacyl-[acyl-carrier protein] <=> Acyl-[acyl-carrier protein]. Acyl-[acyl-carrier protein] + NADP+ <=> trans-2,3-Dehydroacyl-[acyl-carrier protein] + NADPH + H+ (R01404, EC 1.3.1.10). Catalysed by enoyl-[acyl-carrier protein] reductase I: FZC34_01920.
  Hexadecanoyl-[acp] + Malonyl-[acyl-carrier protein] => 3-Oxostearoyl-[acp]. Hexadecanoyl-[acp] + Malonyl-[acyl-carrier protein] <=> 3-Oxostearoyl-[acp] + Acyl-carrier protein + CO2 (R07762, EC 2.3.1.179). Catalysed by 3-oxoacyl-[acyl-carrier-protein] synthase II: fabF.
  3-Oxostearoyl-[acp] <=> (3R)-3-Hydroxyoctadecanoyl-[acyl-carrier protein]. 3-Oxostearoyl-[acp] + NADPH + H+ <=> (3R)-3-Hydroxyoctadecanoyl-[acyl-carrier protein] + NADP+ (R07763, EC 1.1.1.100). Catalysed by 3-oxoacyl-[acyl-carrier protein] reductase: FZC34_00825.
  (3R)-3-Hydroxyoctadecanoyl-[acyl-carrier protein] <=> (2E)-Octadecenoyl-[acp]. (3R)-3-Hydroxyoctadecanoyl-[acyl-carrier protein] <=> (2E)-Octadecenoyl-[acp] + H2O (R07764, EC 2.3.1.-, 4.2.1.-). Catalysed by 3-hydroxyacyl-[acyl-carrier-protein] dehydratase: fabZ.
  (2E)-Octadecenoyl-[acp] <=> Octadecanoyl-[acyl-carrier protein]. (2E)-Octadecenoyl-[acp] + NADH + H+ <=> Octadecanoyl-[acyl-carrier protein] + NAD+ (R07765, EC 1.3.1.9). Catalysed by enoyl-[acyl-carrier protein] reductase I: FZC34_01920.

[Other genes on the map]
  acpP (FZC34_02120): (GenBank) acyl carrier protein [K02078]

[Modules complete in this genome]
  Fatty acid biosynthesis, initiation (M00082)
  Fatty acid biosynthesis, elongation (M00083)
